Pyrimidine metabolism in Thermosediminibacter oceani DSM 16646
Subsystem of EMBL GEMs Thermosediminibacter oceani DSM 16646, a genome-scale metabolic model of Thermosediminibacter oceani DSM 16646. It holds 3 reactions and 3 genes.
The model file names no subsystems; reactions are grouped by the subsystem or pathway that their identifiers have in BiGG, VMH, KEGG or MetaCyc, so a group may be only a fragment of its pathway.

reaction | equation | compartment | EC | gene rule | PMID
DCMPDA: DCMP deaminase | DCMP + H+ + H2O ⇌ DUMP + Ammonium | cytosol | 3.5.4.12 | WP_013276789.1 | -
PYNP1: Pyrimidine-nucleoside phosphorylase (cytosine) | Cytosine + Alpha-D-Ribose 1-phosphate → Cytidine + Phosphate | cytosol | 2.4.2.2 | WP_013275415.1 | -
URIK3: Uridine kinase (ITP:Uridine) | ITP + Uridine → H+ + IDP + UMP | cytosol | 2.7.1.48 | WP_013276372.1 | -

Genes: WP_013276789.1, WP_013275415.1, WP_013276372.1